Carbon fixation in photosynthetic organisms - Bifidobacterium coryneforme
KEGG pathway bcor00710
Organism: Bifidobacterium coryneforme (Prokaryotes > Bacteria > Actinomycetota > Bifidobacterium)
Derived from the reference map by orthology, which does not show that the pathway is active here.
Class: Metabolism > Energy metabolism

Reductive pentose phosphate cycle (Calvin cycle) (module M00165, partly present):
Step 1: CO2 + D-Ribulose 1,5-bisphosphate => 3-Phospho-D-glycerate. Reaction R00024. No gene is listed for this step.
Step 2: 3-Phospho-D-glycerate => 3-Phospho-D-glyceroyl phosphate. ATP + 3-Phospho-D-glycerate <=> ADP + 3-Phospho-D-glyceroyl phosphate (R01512, EC 2.7.2.3). Catalysed by phosphoglycerate kinase: BCOR_0697.
Step 3: 3-Phospho-D-glyceroyl phosphate => D-Glyceraldehyde 3-phosphate. D-Glyceraldehyde 3-phosphate + Orthophosphate + NAD+ <=> 3-Phospho-D-glyceroyl phosphate + NADH + H+ (R01061, EC 1.2.1.12). Catalysed by glyceraldehyde 3-phosphate dehydrogenase (phosphorylating): BCOR_0485.
Step 4: D-Glyceraldehyde 3-phosphate <=> Glycerone phosphate (R01015, EC 5.3.1.1). Catalysed by triosephosphate isomerase (TIM): BCOR_0696.
Step 5: D-Glyceraldehyde 3-phosphate + Glycerone phosphate => D-Fructose 1,6-bisphosphate. D-Fructose 1,6-bisphosphate <=> Glycerone phosphate + D-Glyceraldehyde 3-phosphate (R01068, EC 4.1.2.13). Catalysed by fructose-bisphosphate aldolase, class II: BCOR_0008.
Step 6: D-Fructose 1,6-bisphosphate => D-Fructose 6-phosphate. Reaction R00762. No gene is listed for this step.
Step 7: D-Fructose 6-phosphate + D-Glyceraldehyde 3-phosphate <=> D-Erythrose 4-phosphate + D-Xylulose 5-phosphate (R01067, EC 2.2.1.1). Catalysed by transketolase: BCOR_0693.
Step 8: D-Erythrose 4-phosphate + Glycerone phosphate => Sedoheptulose 1,7-bisphosphate. Sedoheptulose 1,7-bisphosphate <=> Glycerone phosphate + D-Erythrose 4-phosphate (R01829, EC 4.1.2.13). Catalysed by fructose-bisphosphate aldolase, class II: BCOR_0008.
Step 9: From the product of step 7: D-Erythrose 4-phosphate + D-Fructose 6-phosphate => Sedoheptulose 7-phosphate + D-Glyceraldehyde 3-phosphate. Sedoheptulose 7-phosphate + D-Glyceraldehyde 3-phosphate <=> D-Erythrose 4-phosphate + D-Fructose 6-phosphate (R08575, EC 2.2.1.2). Catalysed by transaldolase: BCOR_0694.
Step 10: From the product of step 8: Sedoheptulose 1,7-bisphosphate => Sedoheptulose 7-phosphate. Reaction R01845. No gene is listed for this step.
Step 11: Sedoheptulose 7-phosphate + D-Glyceraldehyde 3-phosphate <=> D-Ribose 5-phosphate + D-Xylulose 5-phosphate (R01641, EC 2.2.1.1). Catalysed by transketolase: BCOR_0693.
Step 12: D-Ribose 5-phosphate <=> D-Ribulose 5-phosphate (R01056, EC 5.3.1.6). Catalysed by ribose 5-phosphate isomerase A: BCOR_1125.
Step 13: From the product of step 11: D-Xylulose 5-phosphate => D-Ribulose 5-phosphate. D-Ribulose 5-phosphate <=> D-Xylulose 5-phosphate (R01529, EC 5.1.3.1). Catalysed by ribulose-phosphate 3-epimerase: BCOR_0629.
Step 14: D-Ribulose 5-phosphate => D-Ribulose 1,5-bisphosphate. Reaction R01523. No gene is listed for this step.

Further reactions:
* Phosphoenolpyruvate => Oxaloacetate. Orthophosphate + Oxaloacetate <=> H2O + Phosphoenolpyruvate + CO2 (R00345, EC 4.1.1.31). Catalysed by phosphoenolpyruvate carboxylase: BCOR_0083.
